Oxidative phosphorylation - Kolteria novifilia
KEGG pathway knv00190
Organism: Kolteria novifilia (Prokaryotes > Bacteria > Planctomycetota > Kolteria)
Genes are placed on KEGG's reference pathway by orthology. The organism may not use every step.
Only part of this genome's gene assignments is listed here.
Class: Metabolism > Energy metabolism

Reactions:
* Succinate + Quinone => Fumarate + Hydroquinone. Quinone + Succinate <=> Hydroquinone + Fumarate (R02164, EC 1.3.5.1). Catalysed by succinate dehydrogenase flavoprotein subunit: frdA (Pan216_40390); succinate dehydrogenase iron-sulfur subunit: frdB (Pan216_40380); succinate dehydrogenase cytochrome b subunit: Pan216_40400.
* Ubiquinone + NADH + H+ => Ubiquinol + NAD+. Ubiquinone + NADH + H+ + 4 H+ <=> Ubiquinol + NAD+ + 4 H+ (R11945, EC 7.1.1.2). Catalysed by NADH-quinone oxidoreductase subunit A: ndhC (Pan216_28000); NADH-quinone oxidoreductase subunit B: nqo6 (Pan216_27990); NADH-quinone oxidoreductase subunit D: ndhH (Pan216_27970); NADH-quinone oxidoreductase subunit H: nuoH (Pan216_15880); NADH-quinone oxidoreductase subunit I: ndhI (Pan216_28020); NADH-quinone oxidoreductase subunit K: nuoK (Pan216_15900); NADH-quinone oxidoreductase subunit L: nuoL (Pan216_15910); NADH-quinone oxidoreductase subunit N: nuoN (Pan216_15930).

Other genes on the map:
* fbcH (Pan216_47540): ubiquinol-cytochrome c reductase cytochrome b subunit [K00412]
* cydA (Pan216_08810): cytochrome bd ubiquinol oxidase subunit I [K00425; EC 7.1.1.7]
* cydB (Pan216_08800): cytochrome bd ubiquinol oxidase subunit II [K00426; EC 7.1.1.7]
* ppk_1 (Pan216_04630): polyphosphate kinase [K00937; EC 2.7.4.1]
* ppk_2 (Pan216_38780): polyphosphate kinase [K00937; EC 2.7.4.1]
* ppk_3 (Pan216_51370): polyphosphate kinase [K00937; EC 2.7.4.1]
* ppa_1 (Pan216_52290): inorganic pyrophosphatase [K01507; EC 3.6.1.1]
* ppa_2 (Pan216_56250): inorganic pyrophosphatase [K01507; EC 3.6.1.1]
* mgtB (Pan216_54000): H+-transporting ATPase [K01535; EC 7.1.2.1]
* atpB (Pan216_41080): F-type H+-transporting ATPase subunit a [K02108]
* atpF_1 (Pan216_41050): F-type H+-transporting ATPase subunit b [K02109]
* atpF_2 (Pan216_41060): F-type H+-transporting ATPase subunit b [K02109]
* atpE (Pan216_41070): F-type H+-transporting ATPase subunit c [K02110]
* atpA (Pan216_41030): F-type H+/Na+-transporting ATPase subunit alpha [K02111; EC 7.1.2.2, 7.2.2.1]
* atpD (Pan216_41010): F-type H+/Na+-transporting ATPase subunit beta [K02112; EC 7.1.2.2, 7.2.2.1]
* atpH (Pan216_41040): F-type H+-transporting ATPase subunit delta [K02113]
* atpC (Pan216_41000): F-type H+-transporting ATPase subunit epsilon [K02114]
* atpG (Pan216_41020): F-type H+-transporting ATPase subunit gamma [K02115]
* ctaB2 (Pan216_39700): heme o synthase [K02257; EC 2.5.1.141]
* coxN (Pan216_39720): cytochrome c oxidase subunit I [K02274; EC 7.1.1.9]
* ctaD (Pan216_47490): cytochrome c oxidase subunit I [K02274; EC 7.1.1.9]
* coxM (Pan216_39730): cytochrome c oxidase subunit II [K02275; EC 7.1.1.9]
* ctaC (Pan216_47480): cytochrome c oxidase subunit II [K02275; EC 7.1.1.9]
* ctaE (Pan216_39690): cytochrome c oxidase subunit III [K02276; EC 7.1.1.9]

Modules complete in this genome:
* Cytochrome c oxidase, prokaryotes (M00155)
* F-type ATPase, prokaryotes and chloroplasts (M00157)
